Heme O biosynthesis in Primorskyibacter sedentarius

Class: Porphyrin-containing compound metabolism. Proteins placed by automatic annotation (unreviewed entries).

Sub-pathway: heme O from protoheme
Step 1 of 1: heme o synthase (EC 2.5.1.141). Genes: ctaB (EDD52_10331, A0A4R3JJY0)
  heme b + (2E,6E)-farnesyl diphosphate + H2O = Fe(II)-heme o + diphosphate [RHEA:28070]
